Cam-PDE 1 activation

Organism: Mus musculus
Source: Reactome R-MMU-111957

Inferred computationally, by protein orthology, from the curated human pathway; names of forms and residue numbers follow that pathway's proteins.

Part of: Calmodulin induced events

References, PMID: 10442095, 16786160

Steps in order:

Step 1: Calmodulin activates Cam-PDE 1
PDE1 dimers → activated PDE1 dimers
Compartment: cytosol
Activated by: Calmodulin:Calcium
Where:
  PDE1 dimers = any of Cam-PDE 1A homodimer, activated PDE1B dimer, activated PDE1C dimer
  Cam-PDE 1A homodimer = complex of 2 PDE1A
  activated PDE1B dimer = complex of 2 activated PDE1B (Pde1b)
  activated PDE1C dimer = complex of 2 activated PDE1C (Pde1c)
  activated PDE1 dimers = any of activated PDE1A dimer, activated PDE1B dimer, activated PDE1C dimer
  activated PDE1A dimer = complex of 2 activated PDE1A (Pde1a)
  Calmodulin:Calcium = complex of Calm1, 4 Ca2+
References, PMID: 15272012, 18335582
Leads to: step 2

Step 2: cAMP hydrolysis by Cam-PDE 1
H2O + cAMP → AMP + H+
Compartment: cytosol
Catalysed by: activated PDE1 dimers, calmodulin-activated dual specificity 3',5'-cyclic-GMP, 3',5'-cyclic-AMP phosphodiesterase activity (EC 3.1.4.35)
Where:
  cAMP = 3',5'-cyclic AMP(1-)
References, PMID: 17726023
Follows, from another pathway: Adenylate cyclase produces cAMP (in PKA activation)

Members (4): Calm1, Pde1a, Pde1b, Pde1c